Nutrient uptake > nitrogen assimilation
Oryza sativa Kitaake, MapMan bin assignment (PLAZA 5.0)

Identifier: 25.1
Parent bin: Nutrient uptake
Child terms with annotated genes: Nutrient uptake > nitrogen assimilation > systemic nitrogen signalling (8); Nutrient uptake > nitrogen assimilation > nitrate uptake system (11); Nutrient uptake > nitrogen assimilation > nitrate assimilation (5); Nutrient uptake > nitrogen assimilation > ammonium assimilation (6); Nutrient uptake > nitrogen assimilation > glutamate deamination (5); Nutrient uptake > nitrogen assimilation > aspartate aminotransferase (4)

Nutrient uptake > nitrogen assimilation > systemic nitrogen signalling (8):
OsKitaake01g420500, OsKitaake03g205300, OsKitaake03g205500, OsKitaake06g278100, OsKitaake08g185600, OsKitaake09g129200, OsKitaake11g083600, OsKitaake12g222200

Nutrient uptake > nitrogen assimilation > nitrate uptake system (11):
- OsKitaake10g186500
- OsKitaake02g010000
- OsKitaake08g036100
- OsKitaake01g294600
- OsKitaake02g010100
- OsKitaake10g192800
- OsKitaake04g171100
- OsKitaake01g203100
- OsKitaake03g003100
- OsKitaake01g096500
- OsKitaake02g231300

Nutrient uptake > nitrogen assimilation > nitrate assimilation (5):
OsKitaake01g166500, OsKitaake02g345100, OsKitaake02g348600, OsKitaake08g181700, OsKitaake08g181900

Nutrient uptake > nitrogen assimilation > ammonium assimilation (6):
OsKitaake05g256800, OsKitaake03g313000, OsKitaake07g258500, OsKitaake01g280700, OsKitaake04g293600, OsKitaake02g324400

Nutrient uptake > nitrogen assimilation > glutamate deamination (5):
OsKitaake01g208700 OsKitaake02g269000 OsKitaake03g372500 OsKitaake04g212700 OsKitaake07g084100

Nutrient uptake > nitrogen assimilation > aspartate aminotransferase (4):
- OsKitaake01g333300
- OsKitaake02g101800
- OsKitaake02g368200
- OsKitaake06g181700
